# Butanoate metabolism - Mannheimia granulomatis
KEGG pathway mgra00650
Organism: Mannheimia granulomatis (Prokaryotes > Bacteria > other Gammaproteobacteria > Mannheimia)
Genes are placed on KEGG's reference pathway by orthology. The organism may not use every step.
Only part of this genome's gene assignments is listed here.
Class: Metabolism > Carbohydrate metabolism

## Reactions
* Acetyl-CoA <=> Acetoacetyl-CoA. 2 Acetyl-CoA <=> CoA + Acetoacetyl-CoA (R00238, EC 2.3.1.9). Catalysed by acetyl-CoA C-acetyltransferase: A4G16_02155.
* Succinate semialdehyde => Succinate. Succinate semialdehyde + NAD+ + H2O <=> Succinate + NADH + H+ (R00713, EC 1.2.1.16). Catalysed by succinate-semialdehyde dehydrogenase / glutarate-semialdehyde dehydrogenase: gabD (A4G16_10295).
* Succinate semialdehyde => Succinate. Succinate semialdehyde + NADP+ + H2O <=> Succinate + NADPH + H+ (R00714, EC 1.2.1.16, 1.2.1.79). Catalysed by succinate-semialdehyde dehydrogenase / glutarate-semialdehyde dehydrogenase: gabD.
* Acetoacetyl-CoA <=> Acetoacetate. Acetoacetyl-CoA + Acetate <=> Acetoacetate + Acetyl-CoA (R01359, EC 2.8.3.8). Catalysed by acetate CoA/acetoacetate CoA-transferase alpha subunit: A4G16_02170; acetate CoA/acetoacetate CoA-transferase beta subunit: A4G16_02165.
* Succinate <=> Fumarate. Quinone + Succinate <=> Hydroquinone + Fumarate (R02164, EC 1.3.5.1). Catalysed by succinate dehydrogenase flavoprotein subunit: A4G16_09310; succinate dehydrogenase iron-sulfur subunit: A4G16_09305; succinate dehydrogenase subunit C: A4G16_09300; succinate dehydrogenase subunit D: A4G16_09295.
* Pyruvate => Acetyl-CoA. Acetyl-CoA + Formate <=> CoA + Pyruvate (R00212, EC 2.3.1.54). Catalysed by formate C-acetyltransferase: A4G16_00395.
* Pyruvate => (S)-2-Acetolactate. (S)-2-Acetolactate + CO2 <=> 2 Pyruvate (R00226, EC 2.2.1.6). Catalysed by acetolactate synthase I/II/III large subunit: A4G16_00225, A4G16_04345; acetolactate synthase I/III small subunit: A4G16_04340; acetolactate synthase II small subunit: A4G16_00220.
* Butanoyl-CoA <=> Butanoic acid. Butanoyl-CoA + Acetate <=> Butanoic acid + Acetyl-CoA (R01179, EC 2.8.3.8). Catalysed by acetate CoA/acetoacetate CoA-transferase alpha subunit: A4G16_02170; acetate CoA/acetoacetate CoA-transferase beta subunit: A4G16_02165.
